# Folylpolyglutamate synthase (Folylpolyglutamate synthase, mitochondrial, FPGS, UniProt A6H751)

Organism: Bos taurus
EC: 6.3.2.17

## Function
Catalyzes conversion of folates to polyglutamate derivatives allowing concentration of folate compounds in the cell and the intracellular retention of these cofactors, which are important substrates for most of the folate-dependent enzymes that are involved in one-carbon transfer reactions involved in purine, pyrimidine and amino acid synthesis.

## Reactions catalysed
Tetrahydrofolic acid + L-Glutamic acid + Adenosine triphosphate => Tetrahydrofolyl-[Glu](2) + Adenosine diphosphate + Phosphate
Tetrahydrofolyl-[Glu](2) + Adenosine triphosphate + L-Glutamic acid => Tetrahydrofolyl-[Glu](n) + Adenosine diphosphate + Phosphate